# Amino acid metabolism > biosynthesis > serine family > cysteine

Organism: Helianthus annuus
Source: MapMan bin assignment (PLAZA 5.0)

Amino acid metabolism > biosynthesis > serine family > cysteine > serine O-acetyltransferase (SAT) (8):
- HanXRQChr03g0077731
- HanXRQChr04g0112571
- HanXRQChr09g0276371
- HanXRQChr11g0324721
- HanXRQChr11g0333431
- HanXRQChr12g0354721
- HanXRQChr14g0431241
- HanXRQChr14g0442381

Amino acid metabolism > biosynthesis > serine family > cysteine > O-acetylserine sulfydrylase (OASS) (4):
HanXRQChr16g0513741, HanXRQChr02g0059101, HanXRQChr10g0294391, HanXRQChr10g0294381

Identifier: 4.1.4.2
Parent bin: Amino acid metabolism > biosynthesis > serine family
Child terms with annotated genes: Amino acid metabolism > biosynthesis > serine family > cysteine > serine O-acetyltransferase (SAT) (8); Amino acid metabolism > biosynthesis > serine family > cysteine > O-acetylserine sulfydrylase (OASS) (4)
